ATP6V1G1: predicted functional interactions
Reactome functional interaction network. Organism: Homo sapiens.

ATP6V1G1 has a predicted functional interaction (classifier score) with ATP6V1G2 (0.94), ATP6V1G3 (0.94), RNASEK (0.89), TMEM63B (0.92), UBQLN2 (0.91).